Organism: Caulobacter endophyticus. Proteins placed by automatic annotation (unreviewed entries).

Sub-pathway: sirohydrochlorin from precorrin-2
Step 1 of 1: precorrin-2 dehydrogenase (EC 1.3.1.76). Genes: DDF67_16870 (A0A2T9JQ89)
  precorrin-2 + NAD(+) = sirohydrochlorin + NADH + 2 H(+) [RHEA:15613]

Not placed at a step:
Other members. Genes: cobA (DDF67_22390, A0A2T9JH95), cobA (DDF67_15635, A0A2T9JRT9)

Pathway: siroheme biosynthesis (porphyrin-containing compound metabolism) in Caulobacter endophyticus.
